A KEGG organism pathway
Organism: Chionomys nivalis (European snow vole) (Eukaryotes > Animals > Mammals > Rodents)
The steps and any description are KEGG's general ones. This genome's genes are matched to them by orthology.
Only part of this genome's gene assignments is listed here.

[Interactions and regulation (reference wiring, genes placed by orthology)]
  Potassium cation is linked to the complex of Nlrp3 + Pycard (relation type not given).
  The complex of Nlrp3 + Pycard activates Il1b.
  3',5'-Cyclic AMP is linked to Mapk12 group (Mapk12, Mapk11, Mapk14, Mapk13) and Mapk1/Mapk3 (relation type not given).
  Mapk12 group activates Fos/Jun by phosphorylation.
  Mapk1/Mapk3 activates Fos/Jun by phosphorylation.
  The complex of C1r + C1s + C1qa/C1qb activates C2.
  C2 indirectly activates 130864485 [C5].
  Irf1 induces expression of Il12a/Il12b.
  Irf8 induces expression of Il12a/Il12b.
  Myd88 activates the complex of Irak1 + Irak4.
  The complex of Irak1 + Irak4 activates Traf6.
  Traf6 indirectly activates Mapk12 group and Mapk8/Mapk10/Mapk9 by phosphorylation.
  Traf6 indirectly activates Nfkb1/Rela.
  Mapk8/Mapk10/Mapk9 activates Fos/Jun by phosphorylation.
  Ticam1 indirectly activates Irf3.
  Gnai1/Gnai2/Gnai3 indirectly activates Mapk12 group, Mapk8/Mapk10/Mapk9 and Mapk1/Mapk3 by phosphorylation.
  Nod1 indirectly activates Il1b.
  Il1b indirectly activates Nos2.

[Genes]
  C1r (130874874): complement component 1, r subcomponent [K01330; EC 3.4.21.41]
  C1s (130889385): complement component 1, s subcomponent [K01331; EC 3.4.21.42]
  C2 (130890538): complement component 2 [K01332; EC 3.4.21.43]
  130873132: calmodulin-1-like [K02183]
  Casp3 (130863228): caspase 3 [K02187; EC 3.4.22.56]
  Nfkb1 (130889425): nuclear factor NF-kappa-B p105 subunit [K02580]
  Tnf (130862300): tumor necrosis factor superfamily, member 2 [K03156]
  Traf6 (130881493): TNF receptor-associated factor 6 [K03175; EC 2.3.2.27]
  C1qa (130883964): complement C1q subcomponent subunit A [K03986]
  C1qb (130883967): complement C1q subcomponent subunit B [K03987]
  130864485: complement component 5 [K03994]
  Mapk1 (130870805): mitogen-activated protein kinase 1/3 [K04371; EC 2.7.11.24]
  Mapk3 (130879475): mitogen-activated protein kinase 1/3 [K04371; EC 2.7.11.24]
  Fos (130883146): proto-oncogene protein c-fos [K04379]
  Cd14 (130886733): monocyte differentiation antigen CD14 [K04391]
  Casp7 (130879587): caspase 7 [K04397; EC 3.4.22.60]
  Mapk8 (130874297): mitogen-activated protein kinase 8/9/10 (c-Jun N-terminal kinase) [K04440; EC 2.7.11.24]
  Mapk10 (130875479): mitogen-activated protein kinase 8/9/10 (c-Jun N-terminal kinase) [K04440; EC 2.7.11.24]
  Mapk9 (130876768): mitogen-activated protein kinase 8/9/10 (c-Jun N-terminal kinase) [K04440; EC 2.7.11.24]
  Mapk12 (130888470): p38 MAP kinase [K04441; EC 2.7.11.24]
  Mapk11 (130888694): p38 MAP kinase [K04441; EC 2.7.11.24]
  Mapk14 (130890476): p38 MAP kinase [K04441; EC 2.7.11.24]
  Mapk13 (130890636): p38 MAP kinase [K04441; EC 2.7.11.24]
  Jun (130884233): transcription factor AP-1 [K04448]
  Il1b (130881861): interleukin 1 beta [K04519]
  Gnai1 (130866963): guanine nucleotide-binding protein G(i) subunit alpha [K04630]
  Gnai2 (130872781): guanine nucleotide-binding protein G(i) subunit alpha [K04630]
  Gnai3 (130890223): guanine nucleotide-binding protein G(i) subunit alpha [K04630]
  Myd88 (130872931): myeloid differentiation primary response protein MyD88 [K04729]
  Irak1 (130867725): interleukin-1 receptor-associated kinase 1 [K04730; EC 2.7.11.1]
  Irak4 (130888875): interleukin-1 receptor-associated kinase 4 [K04733; EC 2.7.11.1]
  Rela (130880360): transcription factor p65 [K04735]
  Ly96 (130888054): lymphocyte antigen 96 [K05400]
  Il6 (130887863): interleukin 6 [K05405]
  Il12a (130866018): interleukin 12A [K05406]
  Irf3 (130868919): interferon regulatory factor 3 [K05411]
  Il12b (130878780): interleukin 12B [K05425]
  Il23a (130866646): interleukin 23 subunit alpha [K05426]
  Il10 (130875108): interleukin 10 [K05443]
  130876179: C-X-C motif chemokine 5/6 [K05506]
  Itgb1 (130863484): integrin beta 1 [K05719]
  Cfl2 (130883138): cofilin-2 [K05765]
  Ticam1 (130875903): toll-like receptor adapter molecule 1 [K05842]
  Itgam (130880284): integrin alpha M [K06461]
  Itgb2 (130862370): integrin beta 2 [K06464]
  Itga5 (130889072): integrin alpha 5 [K06484]
  Nod1 (130886641): nucleotide-binding oligomerization domain-containing protein 1 [K08727]
  Irf1 (130877696): interferon regulatory factor 1 [K09444]
  130875194: pulmonary surfactant-associated protein A [K10067]
  Irf8 (130863590): interferon regulatory factor 8 [K10155]
  Pycard (130880426): apoptosis-associated speck-like protein containing a CARD [K12799]
  Nlrp3 (130877754): NACHT, LRR and PYD domains-containing protein 3 [K12800]
  Nos2 (130877232): nitric-oxide synthase, inducible [K13241; EC 1.14.13.39]

Name of this pathway: Pertussis - Chionomys nivalis (European snow vole)
KEGG pathway cnl05133
Class: Human Diseases > Infectious disease: bacterial
